XMP biosynthesis via de novo pathway in Bifidobacterium scaligerum

Class: Purine metabolism. Proteins placed by automatic annotation (unreviewed entries).

Sub-pathway: XMP from IMP
Step 1 of 1: IMP dehydrogenase (EC 1.1.1.205). Genes: guaB (CUU80_04850, A0A2M9HRG7)
  IMP + NAD(+) + H2O = XMP + NADH + H(+) [RHEA:11708]
